One subsystem of Vibrio-natriegens-ATCC_14048-M9 (27410/27410-group-assigment-12), a genome-scale metabolic model of Vibrio natriegens NBRC 15636 = ATCC 14048 = DSM 759: 5 reactions and 9 genes.
The model file names no subsystems; reactions are grouped by the subsystem or pathway that their identifiers have in BiGG, VMH, KEGG or MetaCyc, so a group may be only a fragment of its pathway.

- H+ + D-Lactaldehyde + NADH ⇌ (R)-Propane-1,2-diol + NAD+ in the cytosol. Lacaldehyde reductase (R-propane-1,2-diol forming) (EC 1.1.1.77), encoded by WP_020335258.1.
- Dihydroxyacetone phosphate → Methylglyoxal + Phosphate in the cytosol. Methylglyoxal synthase (EC 4.2.3.3), encoded by WP_014234063.1 (can also be spontaneous).
- H+ + Methylglyoxal + NADPH → Acetol + NADP+ in the cytosol. Aldose reductase (methylglyoxal) (EC 1.1.1.-), encoded by WP_020333743.1 or WP_020334187.1 or WP_020335920.1.
- Reduced glutathione + Methylglyoxal → (R)-S-Lactoylglutathione in the cytosol. Lactoylglutathione lyase (EC 4.4.1.5), encoded by WP_014232544.1 or WP_020333450.1.
- H2O + (R)-S-Lactoylglutathione → Reduced glutathione + H+ + D-Lactate in the cytosol. Hydroxyacylglutathione hydrolase (EC 3.1.2.6), encoded by WP_020335130.1 or WP_020335539.1.

Genes: WP_020333743.1, WP_020334187.1, WP_020335920.1, WP_020335130.1, WP_020335539.1, WP_020335258.1, WP_014232544.1, WP_020333450.1, WP_014234063.1

Subsystem: Methylglyoxal Metabolism